Protein translocation > nucleus > nucleocytoplasmic transport > cargo receptor activities > transport karyopherin (TNPO3)
Beta vulgaris, MapMan bin assignment (PLAZA 5.0)

Identifier: 23.5.1.2.15
Parent bin: Protein translocation > nucleus > nucleocytoplasmic transport > cargo receptor activities

Genes assigned to this bin (2):
- EL10Ac5g10873
- EL10Ac6g13922
